Organism: Enterobacillus tribolii. Proteins placed by automatic annotation (unreviewed entries).

Member: molybdopterin synthase (EC 2.8.1.12). Genes: C8D90_10155 (A0A370R2I2)
  2 [molybdopterin-synthase sulfur-carrier protein]-C-terminal-Gly-aminoethanethioate + cyclic pyranopterin phosphate + H2O = molybdopterin + 2 [molybdopterin-synthase sulfur-carrier protein]-C-terminal Gly-Gly + 2 H(+) [RHEA:26333]
Member: molybdopterin adenylyltransferase (EC 2.7.7.75). Genes: C8D90_105174 (A0A370QQ46)
  molybdopterin + ATP + H(+) = adenylyl-molybdopterin + diphosphate [RHEA:31331]
Member: molybdopterin molybdotransferase (EC 2.10.1.1). Genes: C8D90_10466 (A0A370QRN4)
  adenylyl-molybdopterin + molybdate = Mo-molybdopterin + AMP + H(+) [RHEA:35047]
Member: GTP 3',8-cyclase (EC 4.1.99.22). Genes: moaA (C8D90_10152, A0A370R2H5)
  GTP + AH2 + S-adenosyl-L-methionine = (8S)-3',8-cyclo-7,8-dihydroguanosine 5'-triphosphate + 5'-deoxyadenosine + L-methionine + A + H(+) [RHEA:49576]
Member: cyclic pyranopterin monophosphate synthase (EC 4.6.1.17). Genes: moaC (C8D90_10153, A0A370R2J4)
  (8S)-3',8-cyclo-7,8-dihydroguanosine 5'-triphosphate = cyclic pyranopterin phosphate + diphosphate [RHEA:49580]
Other members. Genes: C8D90_10154 (A0A370R3J8)

Pathway: molybdopterin biosynthesis (cofactor biosynthesis) in Enterobacillus tribolii.
